MapMan bin: Cell wall organisation > hemicellulose > arabinogalactan > biosynthesis > beta-1,3-arabinofuranosyltransferase (RAY)
Species: Eucalyptus grandis
Database: MapMan bin assignment (PLAZA 5.0)
Identifier: 21.2.5.1.4
Parent bin: Cell wall organisation > hemicellulose > arabinogalactan > biosynthesis

Genes assigned to this bin (1):
- LOC104433502 (beta-arabinofuranosyltransferase RAY1)
